Glycerol degradation via glycerol kinase pathway in Serratia odorifera DSM 4582

Class: Polyol metabolism. Proteins placed by automatic annotation (unreviewed entries).

Sub-pathway: sn-glycerol 3-phosphate from glycerol
Step 1 of 1: glycerol kinase (EC 2.7.1.30). Genes: glpK (HMPREF0758_1174, D4DZ24)
  glycerol + ATP = sn-glycerol 3-phosphate + ADP + H(+) [RHEA:21644]

Sub-pathway: glycerone phosphate from sn-glycerol 3-phosphate (anaerobic route)
Step 1 of 1: glycerol-3-phosphate dehydrogenase (EC 1.1.5.3). Genes: glpB (HMPREF0758_1557, D4E057)
  a quinone + sn-glycerol 3-phosphate = dihydroxyacetone phosphate + a quinol [RHEA:18977]
